Carbohydrate-active enzymes of one genome, by CAZy family (locus or protein name [GenBank protein]).
Glycoside Hydrolases (GH) in 3 proteins; GlycosylTransferases (GT) in 25 proteins; Carbohydrate Esterases (CE) in 1 proteins; Carbohydrate-Binding Modules (CBM) in 1 proteins

GH23 (1): CjjRM1285_0809 (SlT) [ANS23892.1]
GH23+CBM50 (1): CjjRM1285_0616 (MltD) [ANS23713.1]
GHnc (1): CjjRM1285_1521 [ANS24575.1]
GT2 (7): CjjRM1285_1442 [ANS24499.1]; CjjRM1285_1418 [ANS24475.1]; CjjRM1285_1161 (WaaV) [ANS24226.1]; CjjRM1285_1145 (PglI) [ANS24212.1]; CjjRM1285_1155 (CgtB) [ANS24221.1]; CjjRM1285_1153 [ANS24220.1]; CjjRM1285_1421 [ANS24478.1]
GT2+GT2 (1): CjjRM1285_1152 (fragment) [ANS24219.1]
GT4 (3): CjjRM1285_1146 (PglH) [ANS24213.1]; CjjRM1285_1144 (PglJ) [ANS24211.1]; CjjRM1285_1142 (PglA) [ANS24209.1]
GT9 (2): CjjRM1285_1162 (WaaF) [ANS24227.1]; CjjRM1285_1150 (WaaC) [ANS24217.1]
GT19 (1): CjjRM1285_0267 (LpxB) [ANS23384.1]
GT28 (1): CjjRM1285_1059 (MurG) [ANS24128.1]
GT30 (1): CjjRM1285_0670 (KdtA) [ANS23765.1]
GT42 (2): CjjRM1285_1156 (CstII) [ANS24222.1]; CjjRM1285_1436 (CstI) [ANS24493.1]
GT51 (1): CjjRM1285_0482 (PbpA) [ANS23584.1]
GT66 (1): CjjRM1285_1143 (PglB) [ANS24210.1]
GT107+GT107 (1): CjjRM1285_1410 (KpsC) [ANS24467.1]
GT119 (2): CjjRM1285_1294 (RodA) [ANS24356.1]; CjjRM1285_1058 (FtsW) [ANS24127.1]
GTnc (2): CjjRM1285_1326 (PseG) [ANS24385.1]; CjjRM1285_1423 [ANS24480.1]
CE11 (1): CjjRM1285_0133 (LpxC) [ANS23256.1]

Together, these records describe Campylobacter jejuni subsp. jejuni RM1285.